Peptidoglycan biosynthesis in Modestobacter roseus

Class: Cell wall biogenesis. Proteins placed by automatic annotation (unreviewed entries).

Member: D-alanine--D-alanine ligase (EC 6.3.2.4). Genes: ddl (JD78_02463, A0A562ITR1), ddl (JD78_03510, A0A562IVZ3)
  2 D-alanine + ATP = D-alanyl-D-alanine + ADP + phosphate + H(+) [RHEA:11224]
Member: UDP-N-acetylmuramate dehydrogenase (EC 1.3.1.98). Genes: murB (JD78_03014, A0A562IVC4)
  UDP-N-acetyl-alpha-D-muramate + NADP(+) = UDP-N-acetyl-3-O-(1-carboxyvinyl)-alpha-D-glucosamine + NADPH + H(+) [RHEA:12248]
Member: glutamate racemase (EC 5.1.1.3). Genes: murI (JD78_00433, A0A562IML4)
  L-glutamate = D-glutamate [RHEA:12813]
Member: UDP-N-acetylmuramoyl-L-alanine--D-glutamate ligase (EC 6.3.2.9). Genes: murD (JD78_00895, A0A562IP69)
  UDP-N-acetyl-alpha-D-muramoyl-L-alanine + D-glutamate + ATP = UDP-N-acetyl-alpha-D-muramoyl-L-alanyl-D-glutamate + ADP + phosphate + H(+) [RHEA:16429]
Member: UDP-N-acetylglucosamine 1-carboxyvinyltransferase (EC 2.5.1.7). Genes: murA (JD78_02554, A0A562ISZ3)
  phosphoenolpyruvate + UDP-N-acetyl-alpha-D-glucosamine = UDP-N-acetyl-3-O-(1-carboxyvinyl)-alpha-D-glucosamine + phosphate [RHEA:18681]
Member: UDP-N-acetylmuramate--L-alanine ligase (EC 6.3.2.8). Genes: murC (JD78_00898, A0A562IMZ6)
  UDP-N-acetyl-alpha-D-muramate + L-alanine + ATP = UDP-N-acetyl-alpha-D-muramoyl-L-alanine + ADP + phosphate + H(+) [RHEA:23372]
Member: UDP-N-acetylmuramoyl-tripeptide--D-alanyl-D-alanine ligase (EC 6.3.2.10). Genes: murF (JD78_00893, A0A562INB4)
  D-alanyl-D-alanine + UDP-N-acetyl-alpha-D-muramoyl-L-alanyl-gamma-D-glutamyl-meso-2,6-diaminopimelate + ATP = UDP-N-acetyl-alpha-D-muramoyl-L-alanyl-gamma-D-glutamyl-meso-2,6-diaminopimeloyl-D-alanyl-D-alanine + ADP + phosphate + H(+) [RHEA:28374]
Member: phospho-N-acetylmuramoyl-pentapeptide-transferase (EC 2.7.8.13). Genes: mraY (JD78_00894, A0A562INU3)
  UDP-N-acetyl-alpha-D-muramoyl-L-alanyl-gamma-D-glutamyl-meso-2,6-diaminopimeloyl-D-alanyl-D-alanine + di-trans,octa-cis-undecaprenyl phosphate = di-trans,octa-cis-undecaprenyl diphospho-N-acetyl-alpha-D-muramoyl-L-alanyl-D-glutamyl-meso-2,6-diaminopimeloyl-D-alanyl-D-alanine + UMP [RHEA:28386]
Member: undecaprenyldiphospho-muramoylpentapeptide beta-N-acetylglucosaminyltransferase (EC 2.4.1.227). Genes: murG (JD78_00897, A0A562INF8)
  di-trans,octa-cis-undecaprenyl diphospho-N-acetyl-alpha-D-muramoyl-L-alanyl-D-glutamyl-meso-2,6-diaminopimeloyl-D-alanyl-D-alanine + UDP-N-acetyl-alpha-D-glucosamine = di-trans,octa-cis-undecaprenyl diphospho-[N-acetyl-alpha-D-glucosaminyl-(1->4)]-N-acetyl-alpha-D-muramoyl-L-alanyl-D-glutamyl-meso-2,6-diaminopimeloyl-D-alanyl-D-alanine + UDP + H(+) [RHEA:31227]
Other members. Genes: JD78_00480 (A0A562IM44), JD78_00892 (A0A562IMY3), murJ (JD78_02214, A0A562IS66)
